Polycomb repressive complex - Sander lucioperca (pikeperch)
KEGG pathway sluc03083
Organism: Sander lucioperca (pikeperch) (Eukaryotes > Animals > Fishes > other Teleostei)
Derived from the reference map by orthology, which does not show that the pathway is active here.
Class: Genetic Information Processing > Chromosome

Genes
* skp1 (116055913): S-phase kinase-associated protein 1 [K03094]
* csnk2b (116047268): casein kinase II subunit beta [K03115]
* 116049371: casein kinase II subunit beta [K03115]
* 116035744: protein max-like isoform X1 [K04453]
* max (116065982): protein max isoform X1 [K04453]
* crebbpa (116042960): CREB-binding protein isoform X1 [K04498; EC 2.3.1.48]
* ep300a (116048733): histone acetyltransferase p300 isoform X9 [K04498; EC 2.3.1.48]
* crebbpb (116059312): CREB binding protein b isoform X1 [K04498; EC 2.3.1.48]
* ep300b (116065293): histone acetyltransferase p300 isoform X1 [K04498; EC 2.3.1.48]
* tfdp1a (116046315): transcription factor Dp-1a [K04683]
* 116041292: probable histone deacetylase 1-B [K06067; EC 3.5.1.98]
* 116042484: histone deacetylase 1 isoform X1 [K06067; EC 3.5.1.98]
* ube2d4 (116053923): ubiquitin-conjugating enzyme E2 D4 [K06689; EC 2.3.2.23]
* 116057347: ubiquitin-conjugating enzyme E2 D2-like isoform X1 [K06689; EC 2.3.2.23]
* bap1 (116041560): ubiquitin carboxyl-terminal hydrolase BAP1 isoform X2 [K08588; EC 3.4.19.12]
* yy1a (116035783): transcriptional repressor protein YY1a [K09201]
* yy1b (116057933): transcriptional repressor protein YY1b isoform X1 [K09201]
* e2f6 (116055841): transcription factor E2F6 [K09390]
* foxk1 (116043018): forkhead box protein K1 isoform X1 [K09404]
* foxk2b (116063955): forkhead box protein K2 [K09404]
* foxk2a (116067427): forkhead box protein K2 [K09404]
* ogt.1 (116064459): O-linked N-acetylglucosamine (GlcNAc) transferase, tandem duplicate 1 isoform X1 [K09667; EC 2.4.1.255]
* kdm2bb (116034958): lysine-specific demethylase 2B isoform X1 [K10276; EC 1.14.11.27]
* kdm2aa (116046932): lysine (K)-specific demethylase 2Aa isoform X2 [K10276; EC 1.14.11.27]
* kdm2ab (116052404): lysine-specific demethylase 2A isoform X2 [K10276; EC 1.14.11.27]
* kdm2ba (116062323): lysine (K)-specific demethylase 2Ba isoform X1 [K10276; EC 1.14.11.27]
* rnf2 (116043986): E3 ubiquitin-protein ligase RING2 isoform X1 [K10695; EC 2.3.2.27]
* 116051695: E3 ubiquitin-protein ligase RING2-A [K10695; EC 2.3.2.27]
* 116035447: histone-binding protein RBBP4 isoform X2 [K10752]
* rbbp4 (116041270): histone-binding protein RBBP4 isoform X1 [K10752]
* 116045209: histone-binding protein RBBP7 [K10752]
* ezh2 (116053723): histone-lysine N-methyltransferase EZH2 [K11430; EC 2.1.1.356]
* 116060983: chromobox protein homolog 2-like isoform X1 [K11451]
* cbx2 (116063941): chromobox protein homolog 2 [K11451]
* 116039596: E3 SUMO-protein ligase CBX4 [K11452; EC 2.3.2.-]
* cbx4 (116059420): E3 SUMO-protein ligase CBX4 [K11452; EC 2.3.2.-]
* cbx6a (116042685): chromobox protein 6 [K11453]
* cbx7b (116048732): chromobox protein homolog 7 [K11454]
* cbx7a (116065274): chromobox homolog 7a isoform X1 [K11454]
* cbx8b (116039610): chromobox protein homolog 8b [K11455]
* cbx8a (116059421): chromobox protein homolog 8a isoform X1 [K11455]
* 116046398: polyhomeotic-like protein 1 isoform X1 [K11456]
* phc1 (116049649): polyhomeotic-like protein 1 isoform X1 [K11456]
* phc2b (116051489): polyhomeotic-like protein 2b isoform X1 [K11457]
* phc2a (116058666): polyhomeotic-like protein 2 [K11457]
* phc3b (116039984): polyhomeotic-like protein 3 isoform X1 [K11458]
* phc3a (116045917): polyhomeotic-like protein 3 isoform X1 [K11458]
* bmi1a (116037950): polycomb complex protein BMI-1-A [K11459]
* 116039628: polycomb complex protein BMI-1 [K11460]
* 116042856: polycomb protein SCMH1 isoform X1 [K11461]
* eed (116044497): polycomb protein eed [K11462]
* suz12b (116040442): polycomb protein suz12-B isoform X1 [K11463]
* 116063745: polycomb protein suz12-B-like isoform X1 [K11463]
* scml2 (116054667): polycomb protein SCMH1 isoform X1 [K11465]
* 116058792: sex comb on midleg-like protein 2 isoform X1 [K11465]
* phf1 (116036095): PHD finger protein 1 [K11467]
* 116038477: YY1-associated factor 2 [K11468]
* yaf2 (116039745): YY1-associated factor 2 isoform X1 [K11468]
* rybpb (116037133): RING1 and YY1-binding protein B [K11469]
* pcgf6 (116039343): polycomb group RING finger protein 6 [K11470]
* asxl1 (116050875): putative Polycomb group protein ASXL1 isoform X1 [K11471]
* asxl2 (116057371): putative Polycomb group protein ASXL2 isoform X1 [K11471]
* jarid2b (116047426): protein Jumonji isoform X1 [K11478]
* mtf2 (116048790): metal-response element-binding transcription factor 2 isoform X1 [K11485]
* phf19 (116056980): PHD finger protein 19 isoform X1 [K11486]
* pcgf1 (116062539): polycomb group RING finger protein 1 isoform X1 [K11487]
* 116062520: polycomb group RING finger protein 3 isoform X1 [K11488]
* pcgf5b (116056390): polycomb group RING finger protein 5-B isoform X1 [K11489]
* cbx3b (116049403): chromobox protein homolog 3b isoform X1 [K11586]
* cbx3a (116066988): chromobox protein homolog 3a isoform X1 [K11586]
* 116061185: DDB1- and CUL4-associated factor 7-like [K11805]
* dcaf7 (116063872): DDB1- and CUL4-associated factor 7 [K11805]
* usp7 (116065375): ubiquitin carboxyl-terminal hydrolase 7 [K11838; EC 3.4.19.12]
* usp16 (116048372): ubiquitin carboxyl-terminal hydrolase 16/45 [K11844; EC 3.4.19.12]
* usp45 (116066549): ubiquitin carboxyl-terminal hydrolase 16/45 [K11844; EC 3.4.19.12]
* tex10 (116049479): pre-rRNA-processing protein IPI1 [K14827]
* wdr5 (116034782): WD repeat-containing protein 5 [K14963]
* 116058684: WD repeat-containing protein 5-like isoform X1 [K14963]
* hcfc1a (116035983): host cell factor 1a isoform X1 [K14966]
* 116045449: host cell factor 1-like isoform X1 [K14966]
* ezh1 (116059672): histone-lysine N-methyltransferase EZH1 isoform X1 [K17451; EC 2.1.1.356]
* 116038544: zinc finger protein aebp2 isoform X1 [K17452]
* aebp2 (116042044): zinc finger protein AEBP2 isoform X1 [K17452]
* auts2a (116058129): autism susceptibility gene 2 protein isoform X1 [K23214]
* bcor (116044519): BCL-6 corepressor isoform X1 [K23215]
* 118494518: BCL-6 corepressor-like [K23215]
* 116048616: methyl-CpG-binding domain protein 5 [K23219]
* mgaa (116053593): MAX dimerization protein MGA a [K23399]
* magl (116057937): MAX gene-associated protein isoform X1 [K23399]
* bcorl1 (116052563): BCL-6 corepressor-like protein 1 [K26199]
* fbrs (116061280): autism susceptibility gene 2 protein homolog isoform X7 [K26253]
* fbrsl1 (116050462): autism susceptibility gene 2 protein isoform X1 [K26254]
* lcor (116049889): ligand-dependent corepressor [K26260]
* wu:fc17b08 (116053863): ligand-dependent corepressor isoform X3 [K26260]
* sfmbt1 (116035251): scm-like with four MBT domains protein 1 isoform X2 [K26269]
* sfmbt2 (116050341): scm-like with four MBT domains protein 2 isoform X1 [K26269]
* mbd6 (116041079): mucin-6 isoform X1 [K26585]
